# Arginine and proline metabolism - Aeropyrum pernix
KEGG pathway ape00330
Organism: Aeropyrum pernix (Prokaryotes > Archaea > Thermoproteota > Aeropyrum)
The steps and any description are KEGG's general ones. This genome's genes are matched to them by orthology.
Class: Metabolism > Amino acid metabolism

[Polyamine biosynthesis, arginine => agmatine => putrescine => spermidine (module M00133, partly present)]
1. L-Arginine => Agmatine. Reaction R00566. No gene is listed for this step.
2. Agmatine => Putrescine. Agmatine + H2O <=> Putrescine + Urea (R01157, EC 3.5.3.11). Catalysed by agmatinase: APE_0316.1, speB (APE_1637.1).
3. New starting compound: S-Adenosyl-L-methionine => S-Adenosylmethioninamine. S-Adenosyl-L-methionine + H+ <=> S-Adenosylmethioninamine + CO2 (R00178, EC 4.1.1.50). Catalysed by S-adenosylmethionine decarboxylase: speH (APE_0079), speH (APE_0639.1).
4. S-Adenosylmethioninamine + Putrescine => Spermidine. S-Adenosylmethioninamine + Putrescine <=> 5'-Methylthioadenosine + Spermidine (R01920, EC 2.5.1.16). Catalysed by spermidine synthase: speE (APE_0767.1).

[Further reactions]
* (S)-1-Pyrroline-5-carboxylate <=> L-Proline. L-Proline + NADP+ <=> (S)-1-Pyrroline-5-carboxylate + NADPH + H+ (R01251, EC 1.5.1.2). Catalysed by pyrroline-5-carboxylate reductase: APE_0146.1.
* (S)-1-Pyrroline-5-carboxylate <=> L-Proline. L-Proline + NAD+ <=> (S)-1-Pyrroline-5-carboxylate + NADH + H+ (R01248, EC 1.5.1.2). Catalysed by pyrroline-5-carboxylate reductase: APE_0146.1.
* L-Glutamate 5-semialdehyde => L-Glutamate. L-Glutamate 5-semialdehyde + NADP+ + H2O <=> L-Glutamate + NADPH + H+ (R13148, EC 1.2.1.88). Catalysed by 1-pyrroline-5-carboxylate dehydrogenase: APE_0807.1.
* Creatinine <=> Creatine. Creatinine + H2O <=> Creatine (R01884, EC 3.5.2.10). Catalysed by creatinine amidohydrolase: APE_0954.
* N-Methylhydantoin <=> N-Carbamoylsarcosine. ATP + N-Methylhydantoin + 2 H2O <=> ADP + Orthophosphate + N-Carbamoylsarcosine (R03187, EC 3.5.2.14). Catalysed by N-methylhydantoinase A: hyuA (APE_1328.1), hyuA (APE_2528.1); N-methylhydantoinase B: hyuB (APE_1331), hyuB (APE_2530.1).
* L-Glutamate 5-semialdehyde => L-Glutamate. L-Glutamate 5-semialdehyde + NAD+ + H2O <=> L-Glutamate + NADH + H+ (R00245, EC 1.2.1.88). Catalysed by 1-pyrroline-5-carboxylate dehydrogenase: APE_0807.1.
* (S)-1-Pyrroline-5-carboxylate => L-Glutamate. (S)-1-Pyrroline-5-carboxylate + NAD+ + 2 H2O <=> L-Glutamate + NADH + H+ (R00707, EC 1.2.1.88). Catalysed by 1-pyrroline-5-carboxylate dehydrogenase: APE_0807.1.
* L-1-Pyrroline-3-hydroxy-5-carboxylate => Hydroxyproline. Hydroxyproline + NAD+ <=> L-1-Pyrroline-3-hydroxy-5-carboxylate + NADH + H+ (R03291, EC 1.5.1.2). Catalysed by pyrroline-5-carboxylate reductase: APE_0146.1.
* L-1-Pyrroline-3-hydroxy-5-carboxylate => Hydroxyproline. Hydroxyproline + NADP+ <=> L-1-Pyrroline-3-hydroxy-5-carboxylate + NADPH + H+ (R03293, EC 1.5.1.2). Catalysed by pyrroline-5-carboxylate reductase: APE_0146.1.
* L-4-Hydroxyglutamate semialdehyde => L-erythro-4-Hydroxyglutamate. L-erythro-4-Hydroxyglutamate + NADH + H+ <=> L-4-Hydroxyglutamate semialdehyde + NAD+ + H2O (R05051, EC 1.2.1.88). Catalysed by 1-pyrroline-5-carboxylate dehydrogenase: APE_0807.1.
* L-erythro-4-Hydroxyglutamate => (4R)-4-Hydroxy-2-oxoglutarate. L-erythro-4-Hydroxyglutamate + 2-Oxoglutarate <=> (4R)-4-Hydroxy-2-oxoglutarate + L-Glutamate (R05052, EC 2.6.1.1). Catalysed by aspartate aminotransferase: aspC (APE_0674.1), aspC (APE_2248.1).
* L-1-Pyrroline-3-hydroxy-5-carboxylate => L-erythro-4-Hydroxyglutamate. L-1-Pyrroline-3-hydroxy-5-carboxylate + NAD+ + 2 H2O <=> L-erythro-4-Hydroxyglutamate + NADH + H+ (R04444, EC 1.2.1.88). Catalysed by 1-pyrroline-5-carboxylate dehydrogenase: APE_0807.1.
* L-1-Pyrroline-3-hydroxy-5-carboxylate => L-erythro-4-Hydroxyglutamate. L-1-Pyrroline-3-hydroxy-5-carboxylate + NADP+ + 2 H2O <=> L-erythro-4-Hydroxyglutamate + NADPH + H+ (R04445, EC 1.2.1.88). Catalysed by 1-pyrroline-5-carboxylate dehydrogenase: APE_0807.1.
